Bradyrhizobium ontarionense A19

Carbohydrate-active enzymes of this genome, by CAZy family (locus or protein name [GenBank protein]).
Taxonomy ID: 2898149
Lineage: cellular organisms; Bacteria; Pseudomonadati; Pseudomonadota; Alphaproteobacteria; Hyphomicrobiales; Nitrobacteraceae; Bradyrhizobium
Glycoside Hydrolases (GH) in 36 proteins; GlycosylTransferases (GT) in 58 proteins; Carbohydrate Esterases (CE) in 7 proteins; Carbohydrate-Binding Modules (CBM) in 8 proteins

GH1 (2): LQG66_16185 [UFZ08366.1]; LQG66_05410 [UFZ05753.1]
GH3 (2): LQG66_05880 [UFZ05835.1]; LQG66_06295 (NagZ) [UFZ05915.1]
GH13 (4): LQG66_32020 (TreY) [UFZ03783.1]; LQG66_24020 [UFZ02349.1]; LQG66_32040 (TreS) [UFZ03787.1]; LQG66_24015 [UFZ02348.1]
GH15 (1): LQG66_32050 [UFZ03789.1]
GH17 (1): LQG66_04765 [UFZ08242.1]
GH17+GT2 (1): LQG66_04755 [UFZ05629.1]
GH23 (5): LQG66_29535 [UFZ03336.1]; LQG66_32620 [UFZ03889.1]; LQG66_08170 [UFZ06262.1]; LQG66_07795 [UFZ06193.1]; LQG66_09700 [UFZ06543.1]
GH77 (1): LQG66_32045 (MalQ) [UFZ03788.1]
GH79 (1): LQG66_33620 [UFZ04078.1]
GH102 (1): LQG66_23175 [UFZ02192.1]
GH103 (7): LQG66_19350 [UFZ01486.1]; LQG66_04375 [UFZ05562.1]; LQG66_32465 [UFZ03862.1]; LQG66_06175 [UFZ05893.1]; LQG66_15750 [UFZ07666.1]; LQG66_18195 [UFZ08099.1]; LQG66_14455 [UFZ08334.1]
GH108 (1): LQG66_04000 [UFZ05490.1]
GH113 (1): LQG66_17525 [UFZ07987.1]
GH130 (1): LQG66_24040 [UFZ02352.1]
GH176 (1): LQG66_12215 [UFZ07010.1]
GH186 (1): LQG66_14420 [UFZ07428.1]
GT2 (14): LQG66_35295 [UFZ04393.1]; LQG66_21230 [UFZ01836.1]; LQG66_00185 [UFZ04786.1]; LQG66_21090 [UFZ01809.1]; LQG66_21450 [UFZ01879.1]; LQG66_22995 [UFZ02158.1]; LQG66_30475 [UFZ03506.1]; LQG66_21085 [UFZ01808.1]; LQG66_14370 [UFZ07418.1]; LQG66_17855 [UFZ08043.1]; LQG66_05770 [UFZ05817.1]; LQG66_10245 [UFZ06643.1]; LQG66_14425 (MdoH) [UFZ07429.1]; LQG66_17505 [UFZ07983.1]
GT4 (14): LQG66_21310 [UFZ01852.1]; LQG66_21220 [UFZ01834.1]; LQG66_21340 [UFZ01858.1]; LQG66_21305 [UFZ01851.1]; LQG66_32665 [UFZ03897.1]; LQG66_21075 [UFZ01806.1]; LQG66_35280 [UFZ04390.1]; LQG66_00145 [UFZ04779.1]; LQG66_24045 [UFZ02353.1]; LQG66_21330 [UFZ01856.1]; LQG66_35240 [UFZ04382.1]; LQG66_21235 [UFZ01837.1]; LQG66_07325 [UFZ08270.1]; LQG66_12225 [UFZ07012.1]
GT4+GT2 (1): LQG66_21160 [UFZ01823.1]
GT5 (2): LQG66_28065 (GlgA) [UFZ03072.1]; LQG66_12120 (GlgA) (fragment) [UFZ06994.1]
GT9 (1): LQG66_35250 (WaaF) [UFZ04384.1]
GT19 (1): LQG66_06730 (LpxB) [UFZ05998.1]
GT20 (1): LQG66_20735 [UFZ01742.1]
GT26 (1): LQG66_00200 [UFZ04788.1]
GT28 (1): LQG66_32890 (MurG) [UFZ03939.1]
GT30 (1): LQG66_30535 [UFZ03516.1]
GT32 (1): LQG66_21885 [UFZ01961.1]
GT35 (1): LQG66_25145 [UFZ02554.1]
GT39 (1): LQG66_14665 [UFZ07471.1]
GT41 (6): LQG66_35495 [UFZ04432.1]; LQG66_36700 [UFZ04660.1]; LQG66_23810 [UFZ02311.1]; LQG66_35500 [UFZ04433.1]; LQG66_35505 [UFZ04434.1]; LQG66_16485 [UFZ07800.1]
GT51 (6): LQG66_03725 [UFZ05435.1]; LQG66_24110 [UFZ02366.1]; LQG66_10805 [UFZ06751.1]; LQG66_05785 (PbpC) [UFZ05820.1]; LQG66_11420 [UFZ06867.1]; LQG66_24270 [UFZ08471.1]
GT112 (1): LQG66_05950 [UFZ05849.1]
GT119 (1): LQG66_32885 (FtsW) [UFZ03938.1]
GT121 (1): LQG66_35265 [UFZ04387.1]
GTnc (1): LQG66_14080 [UFZ07363.1]
CE4 (6): LQG66_20470 (PuuE) [UFZ01697.1]; LQG66_03075 [UFZ05319.1]; LQG66_22270 [UFZ02027.1]; LQG66_21415 [UFZ01872.1]; LQG66_08310 [UFZ06289.1]; LQG66_08315 [UFZ06290.1]
CE11 (1): LQG66_32925 (LpxC) [UFZ03946.1]
CBM13 (1): LQG66_12825 [UFZ07127.1]
CBM48+GH13 (5): LQG66_32025 (TreZ) [UFZ03784.1]; LQG66_32035 (GlgB) [UFZ03786.1]; LQG66_32030 (GlgX) [UFZ03785.1]; LQG66_35745 (GlgX) [UFZ04481.1]; LQG66_09420 [UFZ06491.1]
CBM50 (1): LQG66_04065 [UFZ05503.1]
CBM50+CBM50 (1): LQG66_06240 [UFZ05906.1]